Organism: Tibeticola sediminis. Proteins placed by automatic annotation (unreviewed entries).

Other members. Genes: EDC62_0580 (A0A3N4URU4)

Pathway: nitrate reduction (assimilation) (nitrogen metabolism) in Tibeticola sediminis.
